Chorismate biosynthesis in Halosimplex litoreum

Class: Metabolic intermediate biosynthesis. Proteins placed by automatic annotation (unreviewed entries).

Sub-pathway: chorismate from D-erythrose 4-phosphate and phosphoenolpyruvate
Step 3 of 7: 3-dehydroquinate dehydratase (EC 4.2.1.10). Genes: aroD (I7X12_04860, A0A7U3WBN3)
  3-dehydroquinate = 3-dehydroshikimate + H2O [RHEA:21096]
Step 4 of 7: shikimate dehydrogenase (NADP(+)) (EC 1.1.1.25). Genes: aroE (I7X12_11740, A0A7T3KTR1)
  shikimate + NADP(+) = 3-dehydroshikimate + NADPH + H(+) [RHEA:17737]
Step 5 of 7: shikimate kinase (EC 2.7.1.71). Genes: aroK (I7X12_19695, A0A7T3KV42)
  shikimate + ATP = 3-phosphoshikimate + ADP + H(+) [RHEA:13121]
Step 6 of 7: 3-phosphoshikimate 1-carboxyvinyltransferase (EC 2.5.1.19). Genes: aroA (I7X12_00270, A0A7T3KVK8)
  3-phosphoshikimate + phosphoenolpyruvate = 5-O-(1-carboxyvinyl)-3-phosphoshikimate + phosphate [RHEA:21256]
Step 7 of 7: chorismate synthase (EC 4.2.3.5). Genes: aroC (I7X12_00315, A0A7T3FYU7)
  5-O-(1-carboxyvinyl)-3-phosphoshikimate = chorismate + phosphate [RHEA:21020]
